Organism: Helianthus annuus
Source: SunflowerCyc enzyme list, placed on PMN pathways by enzyme name (computationally predicted pathway/genome database)

Reaction steps:
1. a (5Z)-alkan-5-enoyl-CoA + dioxygen => a (2E,5Z)-alka-2,5-dienoyl-CoA + hydrogen peroxide (EC 1.3.3.6)
   enzyme: fatty-acyl coenzyme A oxidase, encoded by HanXRQChr10g0306311, HanXRQChr16g0501091, HanXRQChr16g0500021, HanXRQChr08g0227741
2. a (2E,5Z)-alka-2,5-dienoyl-CoA <=> a (3E,5Z)-alka-3,5-dienoyl-CoA (EC 5.3.3.8)
   no enzyme is linked to this step in the database
3. a (3E,5Z)-alka-3,5-dienoyl-CoA => a (2E,4E)-2,4-dienoyl-CoA (EC 5.3.3.21)
   enzyme: Delta3,5-Delta2,4-dienoyl-CoA isomerase, encoded by HanXRQChr05g0148171
4. a (2E,4E)-2,4-dienoyl-CoA + NADPH => a (3E)-3-enoyl-CoA + NADP+ (EC 1.3.1.34)
   no enzyme is linked to this step in the database
5. a (3E)-3-enoyl-CoA <=> a (2E)-2-enoyl-CoA (EC 5.3.3.8)
   enzyme: enoyl-CoA isomerase, encoded by HanXRQChr10g0318651, HanXRQChr16g0508981, HanXRQChr07g0204021, HanXRQChr04g0119581, HanXRQChr09g0262831, HanXRQChr13g0418991, HanXRQChr13g0387281, HanXRQChr13g0420031, HanXRQChr13g0419031, HanXRQChr12g0355031, HanXRQChr14g0458271, HanXRQChr14g0426961, HanXRQChr17g0557371, HanXRQChr06g0184171, HanXRQChr03g0089421, HanXRQChr03g0089451, HanXRQChr03g0092231, HanXRQChr03g0061501, HanXRQChr11g0346111

Genes (24): HanXRQChr10g0306311, HanXRQChr16g0501091, HanXRQChr16g0500021, HanXRQChr08g0227741, HanXRQChr05g0148171, HanXRQChr10g0318651, HanXRQChr16g0508981, HanXRQChr07g0204021, HanXRQChr04g0119581, HanXRQChr09g0262831, HanXRQChr13g0418991, HanXRQChr13g0387281, HanXRQChr13g0420031, HanXRQChr13g0419031, HanXRQChr12g0355031, HanXRQChr14g0458271, HanXRQChr14g0426961, HanXRQChr17g0557371, HanXRQChr06g0184171, HanXRQChr03g0089421, HanXRQChr03g0089451, HanXRQChr03g0092231, HanXRQChr03g0061501, HanXRQChr11g0346111

Pathway name: fatty acid beta-oxidation V (unsaturated, odd number, di-isomerase-dependent)

Identifier: PWY-6837
Pathway class: Fatty Acid Degradation
Linked pathways: a (2E)-2-enoyl-CoA -> fatty acid β-oxidation (peroxisome); a (5Z)-alkan-5-enoyl-CoA -> fatty acid β-oxidation (peroxisome)
Evidence in the reference record: computational

Summary (from the reference record of this pathway):
This is an alternative degradation route of fatty acids with cis-double bonds on odd-number carbons, for example, oleate, that was proposed after the identification of a delta3,5-delta2,4-dienoyl-CoA isomerase from yeast [PMID 10455114]. The physiological role of the yeast DCI1 however remains unclear since yeast mutants with a deletion in DCI1 showed no deficiency in utilization of oleate [PMID 10455114]. Later, this pathway was thought to be present in Arabidopsis based on the identification of the Arabidopsis DCI1 [PMID 16040662, 17434787]. No genetics data are available for the Arabidopsis DCI1 thus its physiological role in fatty acid degradation is still unclear. In this pathway, unsaturated fatty acids with cis-double bonds on odd-number carbons (i.e. a double bond on the 9th position in the case of oleate) are converted to cis-5-enoyl-CoA after two rounds of core beta oxidation cycle. Instead of continuing for another round of core beta-oxidation cycle which would yield cis-3-enoyl-CoA to enter fatty acid β-oxidation III (unsaturated, odd number), cis-5-enoyl-CoA once being oxidized to trans-2,cis-5-dienoyl-CoA exits the core beta oxidation. It is converted to trans-3,cis-5-dienoyl-CoA by delta3,delta2-enoyl-CoA isomerase. Trans-3,cis-5-dienoyl-CoA is then converted by the di-isomerase delta3,5-delta2,4-dienoyl-CoA isomerase to trans-2,trans-4-dienoyl-CoA. The latter is further converted to trans-3-enoyl-CoA by 2,4-dienoyl-CoA reductase. Finally, trans-3-enoyl-CoA is converted to trans-2-enoyl-CoA to reenter core beta oxidation for complete degradation.
